Citric acid cycle in Escherichia sp 3 2 53FAA
Subsystem of AGORA2 Escherichia sp 3 2 53FAA, a genome-scale metabolic model of Escherichia sp 3 2 53FAA, version 2.01. It holds 22 reactions and 41 genes.

1. aconitase (half-reaction A, Citrate hydro-lyase) (ACONTa), EC 4.2.1.3
   Citrate ⇌ cis-Aconitate + H2O  (cytosol)
   Genes: 469598.5.peg.2448 or 469598.5.peg.3907
   MetaNetX MNXR443

2. aconitase (half-reaction B, Isocitrate hydro-lyase) (ACONTb), EC 4.2.1.3
   cis-Aconitate + H2O ⇌ Isocitrate  (cytosol)
   Genes: 469598.5.peg.2448 or 469598.5.peg.3907
   MetaNetX MNXR30609

3. Isocitrate Dehydrogenase (NADP) (ICDHy), EC 1.1.1.42
   Isocitrate + NADP+ → 2-Oxoglutarate + CO2 + NADPH  (cytosol)
   Genes: 469598.5.2276_7.peg or 469598.5.802_7.peg

4. 2-oxoglutarate dehydrogenase (r0163c), EC 1.2.4.2
   2-Oxoglutarate + H+ + Thiamine diphosphate → 3-Carboxy-1-hydroxypropyl-ThPP + CO2  (cytosol)
   Genes: 469598.5.289_12.peg or 469598.5.290_11.peg or 469598.5.3344_11.peg or 469598.5.3345_12.peg or 469598.5.3346_13.peg or 469598.5.3905_13.peg
   MetaNetX MNXR70375

5. 3-Carboxy-1-hydroxypropyl-ThPP:lipoamide (3CARLPDH), EC 1.2.4.2
   3-Carboxy-1-hydroxypropyl-ThPP + lipoamide ⇌ S-Succinyldihydrolipoamide + Thiamine diphosphate  (cytosol)
   Genes: 469598.5.289_12.peg or 469598.5.290_11.peg or 469598.5.3344_11.peg or 469598.5.3345_12.peg or 469598.5.3346_13.peg or 469598.5.3905_13.peg
   MetaNetX MNXR79613

6. Isocitrate lyase (ICL), EC 4.1.3.1
   Isocitrate → glyoxylate + Succinate  (cytosol)
   Genes: 469598.5.3291_41.peg
   MetaNetX MNXR31733

7. succinate dehydrogenase (SUCD1i)
   FAD + Succinate → FADH2 + Fumarate  (cytosol)

8. fumarate reductase (FRD2), EC 1.3.99.1
   Fumarate + Menaquinol 8 → Menaquinone 8 + Succinate  (cytosol)
   Genes: 469598.5.3426_26.peg or 469598.5.3427_24.peg or 469598.5.3428_23.peg
   MetaNetX MNXR26704

9. succinate dehydrogenase (irreversible) (menaquinone8) (SUCDimq)
   Menaquinone 8 + Succinate → Fumarate + Menaquinol 8  (cytosol)
   Genes: 469598.5.293_33.peg or 469598.5.294_29.peg

10. fumarate reductase (FRD3), EC 1.3.99.1
   2-Demethylmenaquinol 8 + Fumarate → 2-Demethylmenaquinone 8 + Succinate  (cytosol)
   Genes: 469598.5.3426_26.peg or 469598.5.3427_24.peg or 469598.5.3428_23.peg
   MetaNetX MNXR69006

11. succinate dehydrogenase (irreversible) (SUCDi), EC 1.3.5.2
   Ubiquinone-8 + Succinate → Fumarate + Ubiquinol-8  (cytosol)
   Genes: 469598.5.293_33.peg or 469598.5.294_29.peg
   MetaNetX MNXR69008

12. fumarate reductase (FRD7), EC 1.3.99.1
   Fumarate + Ubiquinol-8 → Ubiquinone-8 + Succinate  (cytosol)

13. succinyl-CoA synthetase (ADP-forming) (SUCOAS), EC 6.2.1.5
   ATP + CoA + Succinate ⇌ ADP + phosphate + Succinyl-CoA  (cytosol)
   Genes: 469598.5.287_20.peg or 469598.5.288_21.peg or 469598.5.3347_21.peg or 469598.5.3348_20.peg
   MetaNetX MNXR4958

14. succinyl-CoA:enzyme N6-(dihydrolipoyl)lysine S-succinyltransferase, irreversible (r0556ci)
   dihydrolipoamide + Succinyl-CoA → S-Succinyldihydrolipoamide + CoA  (cytosol)
   Genes: 469598.5.289_12.peg or 469598.5.290_11.peg or 469598.5.3344_11.peg or 469598.5.3345_12.peg or 469598.5.3346_13.peg or 469598.5.3905_13.peg

15. Fumarase (FUM), EC 4.2.1.2
   Fumarate + H2O ⇌ L-malate  (cytosol)
   Genes: 469598.5.1870_36.peg or 469598.5.1871_34.peg or 469598.5.3412_36.peg or 469598.5.3705_34.peg
   Rhea 12463; KEGG R01082; MetaNetX MNXR99705

16. (S)-Malate:FAD oxidoreductase, irreversible (MALFADOi)
   FAD + L-malate → FADH2 + Oxaloacetate  (cytosol)
   Genes: 469598.5.peg.2801

17. Malate Dehydrogenase (MDH), EC 1.1.1.299, 1.1.1.37
   L-malate + NAD+ ⇌ H+ + NADH + Oxaloacetate  (cytosol)
   Genes: 469598.5.1202_38.peg or 469598.5.3350_38.peg or 469598.5.987_38.peg
   Rhea 21435; KEGG R00342; MetaNetX MNXR101439

18. Oxaloacetate synthase, reversible (OAASr), EC 2.3.3.1, 2.3.3.3, 4.1.3.7
   Citrate + CoA + H+ ⇌ Acetyl-CoA + H2O + Oxaloacetate  (cytosol)
   Genes: 469598.5.296.peg
   MetaNetX MNXR1298

19. phosphoenolpyruvate carboxykinase (PPCK), EC 4.1.1.49
   ATP + Oxaloacetate → ADP + CO2 + Phosphoenolpyruvate  (cytosol)

20. malic enzyme (NAD) (ME1), EC 1.1.1.38
   L-malate + NAD+ → CO2 + NADH + Pyruvate  (cytosol)
   Genes: 469598.5.peg.1777
   MetaNetX MNXR3470

21. Citrate Lyase (CITL), EC 4.1.3.6
   Citrate → Acetate + Oxaloacetate  (cytosol)
   Genes: 469598.5.peg.386 and 469598.5.peg.387 and 469598.5.peg.388
   Rhea 10763; KEGG R00362; MetaNetX MNXR96731

22. succinate dehyrdogenase (SUCD4), EC 1.3.99.1
   FADH2 + Ubiquinone-8 ⇌ FAD + Ubiquinol-8  (cytosol)
   Genes: (469598.5.peg.291 and 469598.5.peg.292 and 469598.5.peg.293 and 469598.5.peg.294 and 469598.5.peg.3334 and 469598.5.peg.3428 and 469598.5.peg.3429 and 469598.5.peg.3479) or (469598.5.peg.3334 and 469598.5.peg.3428) or (469598.5.peg.3428 and 469598.5.peg.3429) or (469598.5.peg.3428 and 469598.5.peg.3479)
   MetaNetX MNXR84240

Genes: 469598.5.289_12.peg, 469598.5.290_11.peg, 469598.5.3344_11.peg, 469598.5.3345_12.peg, 469598.5.3346_13.peg, 469598.5.3905_13.peg, 469598.5.peg.2448, 469598.5.peg.3907, 469598.5.peg.386, 469598.5.peg.387, 469598.5.peg.388, 469598.5.3426_26.peg, 469598.5.3427_24.peg, 469598.5.3428_23.peg, 469598.5.1870_36.peg, 469598.5.1871_34.peg, 469598.5.3412_36.peg, 469598.5.3705_34.peg, 469598.5.2276_7.peg, 469598.5.802_7.peg, 469598.5.3291_41.peg, 469598.5.peg.2801, 469598.5.1202_38.peg, 469598.5.3350_38.peg, 469598.5.987_38.peg, 469598.5.peg.1777, 469598.5.296.peg, 469598.5.peg.291, 469598.5.peg.292, 469598.5.peg.293, 469598.5.peg.294, 469598.5.peg.3334, 469598.5.peg.3428, 469598.5.peg.3429, 469598.5.peg.3479, 469598.5.293_33.peg, 469598.5.294_29.peg, 469598.5.287_20.peg, 469598.5.288_21.peg, 469598.5.3347_21.peg, 469598.5.3348_20.peg